Ascorbate and aldarate metabolism in unclassified Lachnospiraceae (metagenomic species pangenome msp_1777)
Subsystem of Gut microbiome atlas model msp_1777, a genome-scale metabolic model of unclassified Lachnospiraceae (metagenomic species pangenome msp_1777). It holds 4 reactions.
The model file names no subsystems; reactions are grouped by the subsystem or pathway that their identifiers have in BiGG, VMH, KEGG or MetaCyc, so a group may be only a fragment of its pathway.

1. L-Gulono-1,4-lactone lactonohydrolase (rxn02100), EC 3.1.1.17, 3.1.1.25
   H2O + L-Gulonolactone → H+ + Gulonate  (cytosol)

2. D-Glucuronolactone:NAD+ oxidoreductase (rxn02122), EC 1.2.1.3
   2 H2O + NAD + Glucurone → NADH + 3 H+ + D-Glucarate  (cytosol)

3. L-Dehydroascorbate lactonohydrolase (rxn03275), EC 3.1.1.17
   H2O + Dehydroascorbate → H+ + 2,3-Dioxo-L-gulonate  (cytosol)

4. rxn07489, EC 3.1.3.-
   H2O + L-Galactose 1-phosphate → Phosphate + H+ + L-Galactose  (cytosol)